AGORA2 Corynebacterium bouchesdurhonense DSM 100846: Pyrimidine synthesis
Organism: Corynebacterium bouchesdurhonense DSM 100846
7 reactions and 5 genes.

1. aspartate carbamoyltransferase (ASPCT), EC 2.1.3.2
   L-aspartate + Carbamoyl phosphate → N-Carbamoyl-L-aspartate + H+ + phosphate  (cytosol)
   Genes: BN4252_RS01065

2. Dihydroorotase (DHORTS), EC 3.5.2.3
   (S)-dihydroorotate + H2O ⇌ N-Carbamoyl-L-aspartate + H+  (cytosol)
   Genes: BN4252_RS01070

3. CTP Synthase (Glutamine) (CTPS2), EC 6.3.4.2
   ATP + L-glutamine + H2O + UTP → ADP + CTP + L-glutamate + 2 H+ + phosphate  (cytosol)

4. dihydoorotic acid dehydrogenase (quinone8) (DHORD2), EC 1.3.5.2
   (S)-dihydroorotate + Ubiquinone-8 → Orotate + Ubiquinol-8  (cytosol)
   Genes: BN4252_RS03235

5. Orotidine-5-phosphate pyrophosphate phosphoribosyltransferase (OROTPT), EC 2.4.2.10
   Orotate + 5-Phospho-alpha-D-ribose 1-diphosphate → Orotidine 5-phosphate + Diphosphate  (cytosol)
   Genes: BN4252_RS00105

6. Orotidine-5-Phosphate Decarboxylase (OMPDC), EC 4.1.1.23
   H+ + Orotidine 5-phosphate → CO2 + UMP  (cytosol)
   Genes: BN4252_RS02880

7. dihydroorotic acid (menaquinone-8) (DHORD5), EC 1.3.5.2
   (S)-dihydroorotate + Menaquinone 8 → Menaquinol 8 + Orotate  (cytosol)
   Genes: BN4252_RS03235